A KEGG organism pathway
Organism: Perognathus longimembris pacificus (Pacific pocket mouse) (Eukaryotes > Animals > Mammals > Rodents)
Genes are placed on KEGG's reference pathway by orthology. The organism may not use every step.

Interactions and regulation (reference wiring, genes placed by orthology)
* Trak2 binds Gabra5 group (Gabra5, Gabra6, Gabra1, Gabra3, Gabra4, Gabra2, Gabrb3, Gabrb2, Gabrb1, Gabrd, Gabre, Gabrg3, Gabrg2, Gabrg1, Gabrp, Gabrq).
* Gabra5 group binds Plcl1.
* Gabra5 group binds Hap1.
* Gabarapl2 group (Gabarapl2, Gabarap, 125342882 [GABARAP], 125352295 [GABARAP]) binds Gabra5 group.
* Gabra5 group binds Nsf.
* 4-Aminobutanoate activates Gabbr2/Gabbr1, Gabra5 group and Gabrr2/Gabrr1/Gabrr3.
* Gabbr2/Gabbr1 activates Gnai1 group (Gnai1, Gnai2, Gnai3, Gnao1, Gnb1, Gnb2, Gnb4, Gnb5, Gng2, Gng3, Gng4, Gng5, Gng7, Gng8, Gng10, Gng11, Gng12, Gng13, Gngt1, Gngt2, 125354342 [GNB1], 125366881 [GNG10], 125347860 [GNG10], 125364853 [GNG10], 125365699 [GNG10]).
* Gnai1 group inhibits Adcy1 group (Adcy1, Adcy2, Adcy3, Adcy4, Adcy5, Adcy6, Adcy7, Adcy8, Adcy9, 125345042 [ADCY4]) and Cacna1a/Cacna1b.
* Adcy1 group activates 3',5'-Cyclic AMP.
* 3',5'-Cyclic AMP activates Prkaca/Prkacb.
* Gabra5 group binds Gphn.
* Gnai1 group activates Kcnj6.
* Gnai1 group inhibits Cacna1a group (Cacna1a, Cacna1b, Cacna1c, Cacna1d, Cacna1f, Cacna1s).

Genes
* 125341457: sodium-coupled neutral amino acid transporter 1-like [K14990]
* Slc38a1 (125365645): sodium-coupled neutral amino acid transporter 1 [K14990]
* Slc38a2 (125365630): sodium-coupled neutral amino acid transporter 2 isoform X1 [K14207]
* Gls2 (125362698): glutaminase liver isoform, mitochondrial isoform X1 [K01425; EC 3.5.1.2]
* Gls (125350459): glutaminase kidney isoform, mitochondrial isoform X1 [K01425; EC 3.5.1.2]
* Gad2 (125366848): glutamate decarboxylase 2 [K01580; EC 4.1.1.15]
* Gad1 (125349983): glutamate decarboxylase 1 isoform X1 [K01580; EC 4.1.1.15]
* Slc32a1 (125352370): vesicular inhibitory amino acid transporter [K15015]
* Abat (125340340): 4-aminobutyrate aminotransferase, mitochondrial isoform X1 [K13524; EC 2.6.1.19, 2.6.1.22]
* Gabra5 (125368217): gamma-aminobutyric acid receptor subunit alpha-5 [K05175]
* Gabra6 (125341910): gamma-aminobutyric acid receptor subunit alpha-6 isoform X1 [K05175]
* Gabra1 (125342115): gamma-aminobutyric acid receptor subunit alpha-1 [K05175]
* Gabra3 (125343515): gamma-aminobutyric acid receptor subunit alpha-3 [K05175]
* Gabra4 (125364802): gamma-aminobutyric acid receptor subunit alpha-4 isoform X1 [K05175]
* Gabra2 (125364831): gamma-aminobutyric acid receptor subunit alpha-2 isoform X1 [K05175]
* Gabrb3 (125368372): gamma-aminobutyric acid receptor subunit beta-3 isoform X1 [K05181]
* Gabrb2 (125341862): gamma-aminobutyric acid receptor subunit beta-2 [K05181]
* Gabrb1 (125364759): gamma-aminobutyric acid receptor subunit beta-1 [K05181]
* Gabrg3 (125368301): gamma-aminobutyric acid receptor subunit gamma-3 [K05186]
* Gabrg2 (125341850): gamma-aminobutyric acid receptor subunit gamma-2 isoform X1 [K05186]
* Gabrg1 (125364574): gamma-aminobutyric acid receptor subunit gamma-1 [K05186]
* Gabrd (125354208): LOW QUALITY PROTEIN: gamma-aminobutyric acid receptor subunit delta [K05184]
* Gabre (125343882): gamma-aminobutyric acid receptor subunit epsilon [K05185]
* Gabrq (125343663): gamma-aminobutyric acid receptor subunit theta isoform X1 [K05192]
* Gabrp (125341914): gamma-aminobutyric acid receptor subunit pi [K05189]
* Prkaca (125348811): cAMP-dependent protein kinase catalytic subunit alpha [K04345; EC 2.7.11.11]
* Prkacb (125355340): LOW QUALITY PROTEIN: cAMP-dependent protein kinase catalytic subunit beta [K04345; EC 2.7.11.11]
* Src (125353459): proto-oncogene tyrosine-protein kinase Src [K05704; EC 2.7.10.2]
* Prkca (125366443): LOW QUALITY PROTEIN: protein kinase C alpha type [K02677; EC 2.7.11.13]
* Prkcb (125340531): protein kinase C beta type isoform X1 [K19662; EC 2.7.11.13]
* Prkcg (125338673): protein kinase C gamma type [K19663; EC 2.7.11.13]
* Hap1 (125366107): huntingtin-associated protein 1 isoform X1 [K04647]
* 125342882: LOW QUALITY PROTEIN: gamma-aminobutyric acid receptor-associated protein-like 1 [K08341]
* Gabarapl2 (125358174): gamma-aminobutyric acid receptor-associated protein-like 2 [K08341]
* Gabarap (125365250): gamma-aminobutyric acid receptor-associated protein [K08341]
* 125352295: gamma-aminobutyric acid receptor-associated protein-like 2 [K08341]
* Nsf (125366516): vesicle-fusing ATPase [K06027; EC 3.6.4.6]
* Trak2 (125350397): trafficking kinesin-binding protein 2 isoform X1 [K15374]
* Plcl1 (125350429): inactive phospholipase C-like protein 1 [K15375]
* Gphn (125362911): gephyrin isoform X1 [K15376; EC 2.10.1.1, 2.7.7.75]
* Slc12a5 (125353850): solute carrier family 12 member 5 isoform X1 [K23967]
* Gabrr2 (125357137): gamma-aminobutyric acid receptor subunit rho-2 [K05190]
* Gabrr1 (125357660): gamma-aminobutyric acid receptor subunit rho-1 isoform X1 [K05190]
* Gabrr3 (125351251): gamma-aminobutyric acid receptor subunit rho-3 [K05190]
* Cacna1a (125348843): voltage-dependent P/Q-type calcium channel subunit alpha-1A [K04344]
* Cacna1b (125352032): voltage-dependent N-type calcium channel subunit alpha-1B [K04849]
* Cacna1c (125342716): LOW QUALITY PROTEIN: voltage-dependent L-type calcium channel subunit alpha-1C [K04850]
* Cacna1d (125358578): voltage-dependent L-type calcium channel subunit alpha-1D isoform X1 [K04851]
* Cacna1f (125343296): voltage-dependent L-type calcium channel subunit alpha-1F [K04853]
* Cacna1s (125360227): LOW QUALITY PROTEIN: voltage-dependent L-type calcium channel subunit alpha-1S [K04857]
* Gabbr2 (125345678): gamma-aminobutyric acid type B receptor subunit 2 [K04615]
* Gabbr1 (125352841): gamma-aminobutyric acid type B receptor subunit 1 isoform X1 [K04615]
* Gnai1 (125346949): guanine nucleotide-binding protein G(i) subunit alpha-1 [K04630]
* Gnai2 (125342659): guanine nucleotide-binding protein G(i) subunit alpha-2 [K04630]
* Gnai3 (125363844): guanine nucleotide-binding protein G(i) subunit alpha-3 [K04630]
* Gnao1 (125358438): guanine nucleotide-binding protein G(o) subunit alpha isoform X1 [K04534]
* 125354342: LOW QUALITY PROTEIN: guanine nucleotide-binding protein G(I)/G(S)/G(T) subunit beta-1-like [K04536]
* Gnb1 (125354476): guanine nucleotide-binding protein G(I)/G(S)/G(T) subunit beta-1 [K04536]
* Gnb2 (125367713): guanine nucleotide-binding protein G(I)/G(S)/G(T) subunit beta-2 [K04537]
* Gnb4 (125351951): guanine nucleotide-binding protein subunit beta-4 [K04538]
* Gnb5 (125340508): guanine nucleotide-binding protein subunit beta-5 [K04539]
* Gng2 (125362976): guanine nucleotide-binding protein G(I)/G(S)/G(O) subunit gamma-2 [K07826]
* Gng3 (125362753): guanine nucleotide-binding protein G(I)/G(S)/G(O) subunit gamma-3 [K04540]
* Gng4 (125367180): guanine nucleotide-binding protein G(I)/G(S)/G(O) subunit gamma-4 [K04541]
* Gng5 (125355344): guanine nucleotide-binding protein G(I)/G(S)/G(O) subunit gamma-5 [K04542]
* Gng7 (125348661): guanine nucleotide-binding protein G(I)/G(S)/G(O) subunit gamma-7 [K04543]
* Gng8 (125338821): guanine nucleotide-binding protein G(I)/G(S)/G(O) subunit gamma-8 [K04544]
* Gng10 (125346482): guanine nucleotide-binding protein G(I)/G(S)/G(O) subunit gamma-10 [K04545]
* 125366881: guanine nucleotide-binding protein G(I)/G(S)/G(O) subunit gamma-10 [K04545]
* 125347860: guanine nucleotide-binding protein G(I)/G(S)/G(O) subunit gamma-10 [K04545]
* 125364853: guanine nucleotide-binding protein G(I)/G(S)/G(O) subunit gamma-10 [K04545]
* 125365699: guanine nucleotide-binding protein G(I)/G(S)/G(O) subunit gamma-10 [K04545]
* Gng11 (125347011): guanine nucleotide-binding protein G(I)/G(S)/G(O) subunit gamma-11 [K04546]
* Gng12 (125355284): guanine nucleotide-binding protein G(I)/G(S)/G(O) subunit gamma-12 [K04347]
* Gng13 (125340963): guanine nucleotide-binding protein G(I)/G(S)/G(O) subunit gamma-13 [K04547]
* Gngt1 (125345835): guanine nucleotide-binding protein G(T) subunit gamma-T1 [K04548]
* Gngt2 (125365469): guanine nucleotide-binding protein G(I)/G(S)/G(O) subunit gamma-T2 [K04549]
* Adcy1 (125345732): adenylate cyclase type 1 [K08041; EC 4.6.1.1]
* Adcy2 (125367715): adenylate cyclase type 2 [K08042; EC 4.6.1.1]
* Adcy3 (125356676): adenylate cyclase type 3 isoform X1 [K08043; EC 4.6.1.1]
* Adcy4 (125363469): LOW QUALITY PROTEIN: adenylate cyclase type 4 [K08044; EC 4.6.1.1]
* 125345042: adenylate cyclase 4 [K08044; EC 4.6.1.1]
* Adcy5 (125351778): adenylate cyclase type 5 [K08045; EC 4.6.1.1]
* Adcy6 (125365347): adenylate cyclase type 6 isoform X1 [K08046; EC 4.6.1.1]
* Adcy7 (125358478): adenylate cyclase type 7 isoform X1 [K08047; EC 4.6.1.1]
* Adcy8 (125360503): adenylate cyclase type 8 isoform X1 [K08048; EC 4.6.1.1]
* Adcy9 (125340976): adenylate cyclase type 9 isoform X1 [K08049; EC 4.6.1.1]
* Kcnj6 (125351176): G protein-activated inward rectifier potassium channel 2 [K05000]
* Slc6a1 (125358136): sodium- and chloride-dependent GABA transporter 1 [K05034]
* Slc6a13 (125342890): LOW QUALITY PROTEIN: sodium- and chloride-dependent GABA transporter 2 [K05046]
* Slc6a11 (125358135): sodium- and chloride-dependent GABA transporter 3 [K05044]
* Glul (125359085): glutamine synthetase [K01915; EC 6.3.1.2]
* Slc38a3 (125342660): sodium-coupled neutral amino acid transporter 3 [K13576]

Compounds on the reference map, across all species
L-Glutamate; 2-Oxoglutarate; Succinate; L-Glutamine; Calcium cation; Potassium cation; 4-Aminobutanoate; 3',5'-Cyclic AMP; Cl-

This pathway is GABAergic synapse - Perognathus longimembris pacificus (Pacific pocket mouse).
KEGG pathway plop04727
Class: Organismal Systems > Nervous system

Gamma aminobutyric acid (GABA) is the most abundant inhibitory neurotransmitter in the mammalian central nervous system (CNS). When released in the synaptic cleft, GABA binds to three major classes of receptors: GABAA, GABAB, and GABAC receptors. GABAA and GABAC receptors are ionotropic and mediate fast GABA responses by triggering chloride channel openings, while GABAB receptors are metabotropic and mediate slower GABA responses by activating G-proteins and influencing second messenger systems. GABAA receptors, the major sites for fast inhibitory neurotransmission in the CNS, are regulated by phosphorylation mechanisms, affecting both their functional properties and their cell surface mobility and trafficking. GABA release by the presynaptic terminal is negatively regulated by GABAB autoreceptors, and is cleared from the extracellular space by GABA transporters (GATs) located either on the presynaptic terminal or neighboring glial cells.

Related pathways
* Citrate cycle (TCA cycle); Alanine, aspartate and glutamate metabolism; Endocytosis; Synaptic vesicle cycle
